Organism: Hordeum vulgare
Source: MapMan bin assignment (PLAZA 5.0)

Genes assigned to this bin (2):
- Horvu_MOREX_1H01G034800
- Horvu_MOREX_3H01G334800

MapMan bin: Protein translocation > nucleus > nucleocytoplasmic transport > nuclear pore complex (NPC) > outer ring > scaffold nucleoporin (RAE1)
Identifier: 23.5.1.1.1.9
Parent bin: Protein translocation > nucleus > nucleocytoplasmic transport > nuclear pore complex (NPC) > outer ring
